RNA biosynthesis > RNA polymerase II-dependent transcription > transcription initiation > TFIIe basal transcription factor heterodimer > subunit alpha
Eucalyptus grandis, MapMan bin assignment (PLAZA 5.0)

Identifier: 15.3.3.3.1
Parent bin: RNA biosynthesis > RNA polymerase II-dependent transcription > transcription initiation > TFIIe basal transcription factor heterodimer

Genes assigned to this bin (1):
- LOC104421424 (transcription initiation factor IIE subunit alpha)
